NAD(+) biosynthesis in Streptomyces venezuelae ATCC 10712

Class: Cofactor biosynthesis. Proteins placed by automatic annotation (unreviewed entries).

Sub-pathway: iminoaspartate from L-aspartate (oxidase route)
Step 1 of 1: L-aspartate oxidase (EC 1.4.3.16). Genes: SVEN_3232 (F2R958)
  L-aspartate + O2 = iminosuccinate + H2O2 [RHEA:25876]

Sub-pathway: nicotinate D-ribonucleotide from nicotinate
Step 1 of 1: nicotinate phosphoribosyltransferase (EC 6.3.4.21). Genes: SVEN_0094 (F2R4A5), SVEN_2673 (F2R4T8)
  5-phospho-alpha-D-ribose 1-diphosphate + nicotinate + ATP + H2O = nicotinate beta-D-ribonucleotide + ADP + phosphate + diphosphate [RHEA:36163]

Sub-pathway: quinolinate from L-kynurenine
Step 2 of 3: kynureninase (EC 3.7.1.3). Genes: kynU (SVEN_3405, F2RAK9)
  L-kynurenine + H2O = anthranilate + L-alanine + H(+) [RHEA:16813]
  3-hydroxy-L-kynurenine + H2O = 3-hydroxyanthranilate + L-alanine + H(+) [RHEA:25143]

Sub-pathway: quinolinate from iminoaspartate
Step 1 of 1: quinolinate synthase (EC 2.5.1.72). Genes: nadA (SVEN_1820, F2RJ97)
  iminosuccinate + dihydroxyacetone phosphate = quinolinate + phosphate + 2 H2O + H(+) [RHEA:25888]

Sub-pathway: nicotinate D-ribonucleotide from quinolinate
Step 1 of 1: nicotinate-nucleotide diphosphorylase (carboxylating) (EC 2.4.2.19). Genes: SVEN_3231 (F2R957)
  nicotinate beta-D-ribonucleotide + CO2 + diphosphate = quinolinate + 5-phospho-alpha-D-ribose 1-diphosphate + 2 H(+) [RHEA:12733]

Sub-pathway: deamido-NAD(+) from nicotinate D-ribonucleotide
Step 1 of 1: nicotinate-nucleotide adenylyltransferase (EC 2.7.7.18). Genes: nadD (SVEN_2361, F2R298)
  nicotinate beta-D-ribonucleotide + ATP + H(+) = deamido-NAD(+) + diphosphate [RHEA:22860]

Sub-pathway: NAD(+) from deamido-NAD(+) (L-Gln route)
Step 1 of 1: NAD(+) synthase (glutamine-hydrolyzing) (EC 6.3.5.1). Genes: nadE (SVEN_1936, F2RJL3)
  deamido-NAD(+) + L-glutamine + ATP + H2O = L-glutamate + AMP + diphosphate + NAD(+) + H(+) [RHEA:24384]

Sub-pathway: NAD(+) from deamido-NAD(+) (ammonia route)
Step 1 of 1: NAD(+) synthase (EC 6.3.1.5). Genes: nadE (SVEN_6965, F2RK95)
  deamido-NAD(+) + NH4(+) + ATP = AMP + diphosphate + NAD(+) + H(+) [RHEA:21188]
